Prephenate biosynthesis in Cytospora schulzeri

Class: Metabolic intermediate biosynthesis. Proteins placed by automatic annotation (unreviewed entries).

Sub-pathway: prephenate from chorismate
Step 1 of 1: chorismate mutase (EC 5.4.99.5). Genes: VMCG_02579 (A0A423X1F3)
  chorismate = prephenate [RHEA:13897]
